Pathway: Monobactam biosynthesis - Pseudochrobactrum sp. XF203
KEGG pathway psxf00261
Organism: Pseudochrobactrum sp. XF203 (Prokaryotes > Bacteria > Alphaproteobacteria > Pseudochrobactrum)
Genes are placed on KEGG's reference pathway by orthology. The organism may not use every step.
Class: Metabolism > Biosynthesis of other secondary metabolites

Reactions
L-Aspartate => 4-Phospho-L-aspartate. ATP + L-Aspartate <=> ADP + 4-Phospho-L-aspartate (R00480, EC 2.7.2.4). Catalysed by aspartate kinase: LDL70_12850.
Sulfate => Adenylyl sulfate. ATP + Sulfate <=> Diphosphate + Adenylyl sulfate (R00529, EC 2.7.7.4). Catalysed by bifunctional enzyme CysN/CysC: cysN (LDL70_00870); sulfate adenylyltransferase subunit 2: cysD (LDL70_00865).
Pyruvate + L-Aspartate 4-semialdehyde => (2S,4S)-4-Hydroxy-2,3,4,5-tetrahydrodipicolinate. L-Aspartate 4-semialdehyde + Pyruvate <=> (2S,4S)-4-Hydroxy-2,3,4,5-tetrahydrodipicolinate + H2O (R10147, EC 4.3.3.7). Catalysed by 4-hydroxy-tetrahydrodipicolinate synthase: dapA (LDL70_04355), LDL70_09690.
(2S,4S)-4-Hydroxy-2,3,4,5-tetrahydrodipicolinate => 2,3,4,5-Tetrahydrodipicolinate. 2,3,4,5-Tetrahydrodipicolinate + NAD+ + H2O <=> (2S,4S)-4-Hydroxy-2,3,4,5-tetrahydrodipicolinate + NADH + H+ (R04198, EC 1.17.1.8). Catalysed by 4-hydroxy-tetrahydrodipicolinate reductase: dapB (LDL70_12080).
(2S,4S)-4-Hydroxy-2,3,4,5-tetrahydrodipicolinate => 2,3,4,5-Tetrahydrodipicolinate. 2,3,4,5-Tetrahydrodipicolinate + NADP+ + H2O <=> (2S,4S)-4-Hydroxy-2,3,4,5-tetrahydrodipicolinate + NADPH + H+ (R04199, EC 1.17.1.8). Catalysed by 4-hydroxy-tetrahydrodipicolinate reductase: dapB.

Other genes on the map
LDL70_14440: aspartate-semialdehyde dehydrogenase [K00133; EC 1.2.1.11]
